Organism: Chinchilla lanigera
Source: Rat Genome Database Pathway Ontology annotations
Evidence codes: ISO sequence orthology

Genes annotated directly (2):
- Kdr (kinase insert domain receptor): ISO PMID:18221855
- Vegfa (vascular endothelial growth factor A): ISO PMID:18221855

Pathway: altered vascular endothelial growth factor signaling pathway involving proteins affecting its expression
An altered VEGF signaling pathway due to mutation(s), any activity change in the proteins that regulate VEGF expression. They include transcription factors such as the hypoxia-inducible factor and the many proteins impacting on the stability and/or activity of these factors.
Identifier: PW:0000353
Parent terms: is a altered vascular endothelial growth factor signaling pathway
